# Arginine and proline metabolism - Pantoea phytostimulans
KEGG pathway pphi00330
Organism: Pantoea phytostimulans (Prokaryotes > Bacteria > Enterobacteria > Pantoea)
Genes are placed on KEGG's reference pathway by orthology. The organism may not use every step.
Only part of this genome's gene assignments is listed here.
Class: Metabolism > Amino acid metabolism

Polyamine biosynthesis, arginine => agmatine => putrescine => spermidine (module M00133, complete in this genome):
1) L-Arginine => Agmatine. L-Arginine <=> Agmatine + CO2 (R00566, EC 4.1.1.19). Catalysed by arginine decarboxylase: speA (ACF2G4_10925).
2) Agmatine => Putrescine. Agmatine + H2O <=> Putrescine + Urea (R01157, EC 3.5.3.11). Catalysed by agmatinase: speB (ACF2G4_10920).
3) New starting compound: S-Adenosyl-L-methionine => S-Adenosylmethioninamine. S-Adenosyl-L-methionine + H+ <=> S-Adenosylmethioninamine + CO2 (R00178, EC 4.1.1.50). Catalysed by S-adenosylmethionine decarboxylase: speD (ACF2G4_17965).
4) S-Adenosylmethioninamine + Putrescine => Spermidine. S-Adenosylmethioninamine + Putrescine <=> 5'-Methylthioadenosine + Spermidine (R01920, EC 2.5.1.16). Catalysed by spermidine synthase: speE (ACF2G4_17970).

Arginine succinyltransferase pathway, arginine => glutamate (module M00879, complete in this genome):
1) L-Arginine => N2-Succinyl-L-arginine. Succinyl-CoA + L-Arginine <=> CoA + N2-Succinyl-L-arginine (R00832, EC 2.3.1.109). Catalysed by arginine N-succinyltransferase: astA (ACF2G4_04035).
2) N2-Succinyl-L-arginine => N2-Succinyl-L-ornithine. N2-Succinyl-L-arginine + 2 H2O <=> N2-Succinyl-L-ornithine + CO2 + 2 Ammonia (R04189, EC 3.5.3.23). Catalysed by succinylarginine dihydrolase: astB (ACF2G4_04045).
3) N2-Succinyl-L-ornithine => N-Succinyl-L-glutamate 5-semialdehyde. Reaction R04217.
4) N-Succinyl-L-glutamate 5-semialdehyde => N-Succinyl-L-glutamate. N-Succinyl-L-glutamate 5-semialdehyde + NAD+ + H2O <=> N-Succinyl-L-glutamate + NADH + H+ (R05049, EC 1.2.1.71). Catalysed by succinylglutamic semialdehyde dehydrogenase: astD (ACF2G4_04040).
5) N-Succinyl-L-glutamate => L-Glutamate. N-Succinyl-L-glutamate + H2O <=> L-Glutamate + Succinate (R00411, EC 3.5.1.96). Catalysed by succinylglutamate desuccinylase: astE (ACF2G4_04050).

Proline biosynthesis, glutamate => proline (module M00015, complete in this genome):
1) L-Glutamate => L-Glutamyl 5-phosphate. ATP + L-Glutamate <=> ADP + L-Glutamyl 5-phosphate (R00239, EC 2.7.2.11). Catalysed by glutamate 5-kinase: proB (ACF2G4_00095).
2) L-Glutamyl 5-phosphate => L-Glutamate 5-semialdehyde. L-Glutamate 5-semialdehyde + Orthophosphate + NADP+ <=> L-Glutamyl 5-phosphate + NADPH + H+ (R03313, EC 1.2.1.41). Catalysed by glutamate-5-semialdehyde dehydrogenase: proA (ACF2G4_00100).
3) L-Glutamate 5-semialdehyde <=> (S)-1-Pyrroline-5-carboxylate. L-Glutamate 5-semialdehyde <=> (S)-1-Pyrroline-5-carboxylate + H2O (R03314). Non-enzymatic.
4) (S)-1-Pyrroline-5-carboxylate <=> L-Proline. L-Proline + NADP+ <=> (S)-1-Pyrroline-5-carboxylate + NADPH + H+ (R01251, EC 1.5.1.2). Catalysed by pyrroline-5-carboxylate reductase: proC (ACF2G4_00285).

Proline degradation, proline => glutamate (module M00970, complete in this genome):
1) L-Proline => (S)-1-Pyrroline-5-carboxylate. L-Proline + Quinone <=> (S)-1-Pyrroline-5-carboxylate + Hydroquinone (R01253, EC 1.5.5.2). Catalysed by RHH-type transcriptional regulator, proline utilization regulon repressor / proline dehydrogenase / delta 1-pyrroline-5-carboxylate dehydrogenase: putA (ACF2G4_06895).
2) (S)-1-Pyrroline-5-carboxylate <=> L-Glutamate 5-semialdehyde. L-Glutamate 5-semialdehyde <=> (S)-1-Pyrroline-5-carboxylate + H2O (R03314). Non-enzymatic.
3) L-Glutamate 5-semialdehyde => L-Glutamate. L-Glutamate 5-semialdehyde + NADP+ + H2O <=> L-Glutamate + NADPH + H+ (R13148, EC 1.2.1.88). Catalysed by RHH-type transcriptional regulator, proline utilization regulon repressor / proline dehydrogenase / delta 1-pyrroline-5-carboxylate dehydrogenase: putA.

GABA biosynthesis, prokaryotes, putrescine => GABA (module M00136, partly present):
1) Putrescine => gamma-L-Glutamylputrescine. ATP + L-Glutamate + Putrescine <=> ADP + Orthophosphate + gamma-L-Glutamylputrescine (R07414, EC 6.3.1.11). Catalysed by gamma-glutamylputrescine synthase: ACF2G4_07685.
2) gamma-L-Glutamylputrescine => gamma-Glutamyl-gamma-aminobutyraldehyde. gamma-L-Glutamylputrescine + H2O + Oxygen <=> gamma-Glutamyl-gamma-aminobutyraldehyde + Ammonia + Hydrogen peroxide (R07415, EC 1.4.3.-). Catalysed by gamma-glutamylputrescine oxidase: ACF2G4_07700.
3) gamma-Glutamyl-gamma-aminobutyraldehyde => 4-(L-gamma-Glutamylamino)butanoate. Reaction R07417 or R07418.
4) 4-(L-gamma-Glutamylamino)butanoate => 4-Aminobutanoate. 4-(L-gamma-Glutamylamino)butanoate + H2O <=> 4-Aminobutanoate + L-Glutamate (R07419, EC 3.5.1.94). Catalysed by gamma-glutamyl-gamma-aminobutyrate hydrolase: puuD (ACF2G4_07690).

Further reactions:
  (S)-1-Pyrroline-5-carboxylate <=> L-Proline. L-Proline + NAD+ <=> (S)-1-Pyrroline-5-carboxylate + NADH + H+ (R01248, EC 1.5.1.2). Catalysed by pyrroline-5-carboxylate reductase: proC.
  L-Ornithine => Putrescine. L-Ornithine <=> Putrescine + CO2 (R00670, EC 4.1.1.17). Catalysed by ornithine decarboxylase: ACF2G4_11025.
  Putrescine => N-Acetylputrescine. Acetyl-CoA + Putrescine <=> CoA + N-Acetylputrescine (R01154, EC 2.3.1.57). Catalysed by diamine N-acetyltransferase: speG (ACF2G4_09955).
  N-Methylhydantoin <=> N-Carbamoylsarcosine. ATP + N-Methylhydantoin + 2 H2O <=> ADP + Orthophosphate + N-Carbamoylsarcosine (R03187, EC 3.5.2.14). Catalysed by N-methylhydantoinase B: ACF2G4_07430.
  L-Glutamate 5-semialdehyde => L-Glutamate. L-Glutamate 5-semialdehyde + NAD+ + H2O <=> L-Glutamate + NADH + H+ (R00245, EC 1.2.1.88). Catalysed by RHH-type transcriptional regulator, proline utilization regulon repressor / proline dehydrogenase / delta 1-pyrroline-5-carboxylate dehydrogenase: putA.
  (S)-1-Pyrroline-5-carboxylate => L-Glutamate. (S)-1-Pyrroline-5-carboxylate + NAD+ + 2 H2O <=> L-Glutamate + NADH + H+ (R00707, EC 1.2.1.88). Catalysed by RHH-type transcriptional regulator, proline utilization regulon repressor / proline dehydrogenase / delta 1-pyrroline-5-carboxylate dehydrogenase: putA.
  L-1-Pyrroline-3-hydroxy-5-carboxylate => Hydroxyproline. Hydroxyproline + NAD+ <=> L-1-Pyrroline-3-hydroxy-5-carboxylate + NADH + H+ (R03291, EC 1.5.1.2). Catalysed by pyrroline-5-carboxylate reductase: proC.
  L-1-Pyrroline-3-hydroxy-5-carboxylate => Hydroxyproline. Hydroxyproline + NADP+ <=> L-1-Pyrroline-3-hydroxy-5-carboxylate + NADPH + H+ (R03293, EC 1.5.1.2). Catalysed by pyrroline-5-carboxylate reductase: proC.
  L-4-Hydroxyglutamate semialdehyde => L-erythro-4-Hydroxyglutamate. L-erythro-4-Hydroxyglutamate + NADH + H+ <=> L-4-Hydroxyglutamate semialdehyde + NAD+ + H2O (R05051, EC 1.2.1.88). Catalysed by RHH-type transcriptional regulator, proline utilization regulon repressor / proline dehydrogenase / delta 1-pyrroline-5-carboxylate dehydrogenase: putA.
  L-1-Pyrroline-3-hydroxy-5-carboxylate => L-erythro-4-Hydroxyglutamate. L-1-Pyrroline-3-hydroxy-5-carboxylate + NAD+ + 2 H2O <=> L-erythro-4-Hydroxyglutamate + NADH + H+ (R04444, EC 1.2.1.88). Catalysed by RHH-type transcriptional regulator, proline utilization regulon repressor / proline dehydrogenase / delta 1-pyrroline-5-carboxylate dehydrogenase: putA.
  L-1-Pyrroline-3-hydroxy-5-carboxylate => L-erythro-4-Hydroxyglutamate. L-1-Pyrroline-3-hydroxy-5-carboxylate + NADP+ + 2 H2O <=> L-erythro-4-Hydroxyglutamate + NADPH + H+ (R04445, EC 1.2.1.88). Catalysed by RHH-type transcriptional regulator, proline utilization regulon repressor / proline dehydrogenase / delta 1-pyrroline-5-carboxylate dehydrogenase: putA.

Modules complete in this genome:
  Polyamine biosynthesis, arginine => agmatine => putrescine => spermidine (M00133)
  Proline biosynthesis, glutamate => proline (M00015)
  Arginine succinyltransferase pathway, arginine => glutamate (M00879)
  Proline degradation, proline => glutamate (M00970)
